One subsystem of AGORA2 Eggerthella lenta AN51LG, a genome-scale metabolic model of Eggerthella lenta AN51LG, version 2.01: 108 reactions and 202 genes.

1. Demand for ATP, Cytosolic
   ATP + H2O → ADP + H+ + phosphate  (cytosol)

2. DNA replication
   → DNA replication  (cytosol)
   Genes: (Eggerthella_lenta_AN51LG.CDS.473_CDS or Eggerthella_lenta_AN51LG.CDS.473 or Eggerthella_lenta_AN51LG.CDS.2599_CDS or Eggerthella_lenta_AN51LG.CDS.2599 or Eggerthella_lenta_AN51LG.CDS.1910_CDS or Eggerthella_lenta_AN51LG.CDS.1910) and (Eggerthella_lenta_AN51LG.CDS.1932 or Eggerthella_lenta_AN51LG.CDS.1932_CDS) and (Eggerthella_lenta_AN51LG.CDS.1928 or Eggerthella_lenta_AN51LG.CDS.1928_CDS) and unknown genes and (Eggerthella_lenta_AN51LG.CDS.1574_CDS or Eggerthella_lenta_AN51LG.CDS.1574) and (Eggerthella_lenta_AN51LG.CDS.2460 or Eggerthella_lenta_AN51LG.CDS.1750_CDS or Eggerthella_lenta_AN51LG.CDS.2460_CDS or Eggerthella_lenta_AN51LG.CDS.1750) and (Eggerthella_lenta_AN51LG.CDS.928 or Eggerthella_lenta_AN51LG.CDS.928_CDS) and (Eggerthella_lenta_AN51LG.CDS.198 or Eggerthella_lenta_AN51LG.CDS.198_CDS) and unknown gene and (Eggerthella_lenta_AN51LG.CDS.2365_CDS or Eggerthella_lenta_AN51LG.CDS.2365) and (Eggerthella_lenta_AN51LG.CDS.242 or Eggerthella_lenta_AN51LG.CDS.242_CDS) and (Eggerthella_lenta_AN51LG.CDS.997 or Eggerthella_lenta_AN51LG.CDS.997_CDS) and unknown gene and (Eggerthella_lenta_AN51LG.CDS.1931 or Eggerthella_lenta_AN51LG.CDS.1931_CDS) and (Eggerthella_lenta_AN51LG.CDS.266_CDS or Eggerthella_lenta_AN51LG.CDS.266) and (Eggerthella_lenta_AN51LG.CDS.2978 or Eggerthella_lenta_AN51LG.CDS.2978_CDS) and (Eggerthella_lenta_AN51LG.CDS.1927_CDS or Eggerthella_lenta_AN51LG.CDS.1927) and unknown gene and (Eggerthella_lenta_AN51LG.CDS.2970 or Eggerthella_lenta_AN51LG.CDS.2970_CDS) and unknown gene and (Eggerthella_lenta_AN51LG.CDS.880 or Eggerthella_lenta_AN51LG.CDS.880_CDS) and (Eggerthella_lenta_AN51LG.CDS.241 or Eggerthella_lenta_AN51LG.CDS.241_CDS)

3. Protein biosynthesis
   → Protein biosynthesis  (cytosol)
   Genes: (Eggerthella_lenta_AN51LG.CDS.1610 or Eggerthella_lenta_AN51LG.CDS.1610_CDS) and (Eggerthella_lenta_AN51LG.CDS.998 or Eggerthella_lenta_AN51LG.CDS.998_CDS) and (Eggerthella_lenta_AN51LG.CDS.2499_CDS or Eggerthella_lenta_AN51LG.CDS.2499) and (Eggerthella_lenta_AN51LG.CDS.2341_CDS or Eggerthella_lenta_AN51LG.CDS.2341) and (Eggerthella_lenta_AN51LG.CDS.1126 or Eggerthella_lenta_AN51LG.CDS.1126_CDS) and (Eggerthella_lenta_AN51LG.CDS.1908_CDS or Eggerthella_lenta_AN51LG.CDS.1908) and (Eggerthella_lenta_AN51LG.CDS.1614 or Eggerthella_lenta_AN51LG.CDS.1614_CDS) and (Eggerthella_lenta_AN51LG.CDS.2342 or Eggerthella_lenta_AN51LG.CDS.2342_CDS) and (Eggerthella_lenta_AN51LG.CDS.1735_CDS or Eggerthella_lenta_AN51LG.CDS.1735) and (Eggerthella_lenta_AN51LG.CDS.1909_CDS or Eggerthella_lenta_AN51LG.CDS.1909) and (Eggerthella_lenta_AN51LG.CDS.1615_CDS or Eggerthella_lenta_AN51LG.CDS.1615) and (Eggerthella_lenta_AN51LG.CDS.2340 or Eggerthella_lenta_AN51LG.CDS.2340_CDS) and (Eggerthella_lenta_AN51LG.CDS.1621_CDS or Eggerthella_lenta_AN51LG.CDS.1621) and (Eggerthella_lenta_AN51LG.CDS.3057 or Eggerthella_lenta_AN51LG.CDS.3057_CDS) and unknown gene and (Eggerthella_lenta_AN51LG.CDS.158 or Eggerthella_lenta_AN51LG.CDS.158_CDS) and (Eggerthella_lenta_AN51LG.CDS.1650 or Eggerthella_lenta_AN51LG.CDS.1650_CDS) and (Eggerthella_lenta_AN51LG.CDS.883 or Eggerthella_lenta_AN51LG.CDS.883_CDS) and (Eggerthella_lenta_AN51LG.CDS.178 or Eggerthella_lenta_AN51LG.CDS.178_CDS) and (Eggerthella_lenta_AN51LG.CDS.1125_CDS or Eggerthella_lenta_AN51LG.CDS.1125) and (Eggerthella_lenta_AN51LG.CDS.651_CDS or Eggerthella_lenta_AN51LG.CDS.651) and (Eggerthella_lenta_AN51LG.CDS.652 or Eggerthella_lenta_AN51LG.CDS.652_CDS) and (Eggerthella_lenta_AN51LG.CDS.1739_CDS or Eggerthella_lenta_AN51LG.CDS.1739) and (Eggerthella_lenta_AN51LG.CDS.2250 or Eggerthella_lenta_AN51LG.CDS.2250_CDS) and (Eggerthella_lenta_AN51LG.CDS.1734_CDS or Eggerthella_lenta_AN51LG.CDS.1734) and (Eggerthella_lenta_AN51LG.CDS.1654 or Eggerthella_lenta_AN51LG.CDS.1654_CDS) and (Eggerthella_lenta_AN51LG.CDS.217 or Eggerthella_lenta_AN51LG.CDS.217_CDS) and (Eggerthella_lenta_AN51LG.CDS.888_CDS or Eggerthella_lenta_AN51LG.CDS.888) and (Eggerthella_lenta_AN51LG.CDS.1619 or Eggerthella_lenta_AN51LG.CDS.1619_CDS) and (Eggerthella_lenta_AN51LG.CDS.932 or Eggerthella_lenta_AN51LG.CDS.932_CDS) and (Eggerthella_lenta_AN51LG.CDS.356_CDS or Eggerthella_lenta_AN51LG.CDS.356) and (Eggerthella_lenta_AN51LG.CDS.184 or Eggerthella_lenta_AN51LG.CDS.184_CDS) and (Eggerthella_lenta_AN51LG.CDS.1606_CDS or Eggerthella_lenta_AN51LG.CDS.1606) and unknown gene and (Eggerthella_lenta_AN51LG.CDS.1736_CDS or Eggerthella_lenta_AN51LG.CDS.1736) and (Eggerthella_lenta_AN51LG.CDS.1616 or Eggerthella_lenta_AN51LG.CDS.1616_CDS) and (Eggerthella_lenta_AN51LG.CDS.2254 or Eggerthella_lenta_AN51LG.CDS.2254_CDS) and (Eggerthella_lenta_AN51LG.CDS.2252 or Eggerthella_lenta_AN51LG.CDS.2252_CDS) and (Eggerthella_lenta_AN51LG.CDS.698_CDS or Eggerthella_lenta_AN51LG.CDS.698) and (Eggerthella_lenta_AN51LG.CDS.1617 or Eggerthella_lenta_AN51LG.CDS.1617_CDS) and (Eggerthella_lenta_AN51LG.CDS.1733 or Eggerthella_lenta_AN51LG.CDS.1733_CDS) and (Eggerthella_lenta_AN51LG.CDS.1554_CDS or Eggerthella_lenta_AN51LG.CDS.1554) and (Eggerthella_lenta_AN51LG.CDS.2292_CDS or Eggerthella_lenta_AN51LG.CDS.2292) and (Eggerthella_lenta_AN51LG.CDS.1021_CDS or Eggerthella_lenta_AN51LG.CDS.1021) and (Eggerthella_lenta_AN51LG.CDS.691_CDS or Eggerthella_lenta_AN51LG.CDS.691) and (Eggerthella_lenta_AN51LG.CDS.1738_CDS or Eggerthella_lenta_AN51LG.CDS.1738) and (Eggerthella_lenta_AN51LG.CDS.1911 or Eggerthella_lenta_AN51LG.CDS.1911_CDS) and (Eggerthella_lenta_AN51LG.CDS.2825_CDS or Eggerthella_lenta_AN51LG.CDS.2825) and (Eggerthella_lenta_AN51LG.CDS.1377 or Eggerthella_lenta_AN51LG.CDS.1377_CDS) and (Eggerthella_lenta_AN51LG.CDS.254_CDS or Eggerthella_lenta_AN51LG.CDS.254) and unknown genes and (Eggerthella_lenta_AN51LG.CDS.202 or Eggerthella_lenta_AN51LG.CDS.202_CDS) and (Eggerthella_lenta_AN51LG.CDS.1620_CDS or Eggerthella_lenta_AN51LG.CDS.1620) and (Eggerthella_lenta_AN51LG.CDS.177_CDS or Eggerthella_lenta_AN51LG.CDS.177) and (Eggerthella_lenta_AN51LG.CDS.1611_CDS or Eggerthella_lenta_AN51LG.CDS.1611) and (Eggerthella_lenta_AN51LG.CDS.2253 or Eggerthella_lenta_AN51LG.CDS.2253_CDS) and (Eggerthella_lenta_AN51LG.CDS.2435 or Eggerthella_lenta_AN51LG.CDS.2435_CDS) and (Eggerthella_lenta_AN51LG.CDS.1613 or Eggerthella_lenta_AN51LG.CDS.1613_CDS) and (Eggerthella_lenta_AN51LG.CDS.1612 or Eggerthella_lenta_AN51LG.CDS.1612_CDS) and (Eggerthella_lenta_AN51LG.CDS.2839 or Eggerthella_lenta_AN51LG.CDS.2839_CDS) and (Eggerthella_lenta_AN51LG.CDS.2540_CDS or Eggerthella_lenta_AN51LG.CDS.2540) and (Eggerthella_lenta_AN51LG.CDS.2291_CDS or Eggerthella_lenta_AN51LG.CDS.2291) and (Eggerthella_lenta_AN51LG.CDS.355_CDS or Eggerthella_lenta_AN51LG.CDS.355) and (Eggerthella_lenta_AN51LG.CDS.2519_CDS or Eggerthella_lenta_AN51LG.CDS.2519) and (Eggerthella_lenta_AN51LG.CDS.2255 or Eggerthella_lenta_AN51LG.CDS.2255_CDS) and (Eggerthella_lenta_AN51LG.CDS.273_CDS or Eggerthella_lenta_AN51LG.CDS.273) and (Eggerthella_lenta_AN51LG.CDS.2949 or Eggerthella_lenta_AN51LG.CDS.2949_CDS) and (Eggerthella_lenta_AN51LG.CDS.1278_CDS or Eggerthella_lenta_AN51LG.CDS.1278) and (Eggerthella_lenta_AN51LG.CDS.1607 or Eggerthella_lenta_AN51LG.CDS.1607_CDS) and (Eggerthella_lenta_AN51LG.CDS.615_CDS or Eggerthella_lenta_AN51LG.CDS.615) and (Eggerthella_lenta_AN51LG.CDS.1608 or Eggerthella_lenta_AN51LG.CDS.1608_CDS) and (Eggerthella_lenta_AN51LG.CDS.1609_CDS or Eggerthella_lenta_AN51LG.CDS.1609) and (Eggerthella_lenta_AN51LG.CDS.36_CDS or Eggerthella_lenta_AN51LG.CDS.36) and (Eggerthella_lenta_AN51LG.CDS.1618_CDS or Eggerthella_lenta_AN51LG.CDS.1618) and (Eggerthella_lenta_AN51LG.CDS.1605_CDS or Eggerthella_lenta_AN51LG.CDS.1605) and (Eggerthella_lenta_AN51LG.CDS.616 or Eggerthella_lenta_AN51LG.CDS.616_CDS)

4. RNA transcription
   → RNA transcription  (cytosol)
   Genes: (Eggerthella_lenta_AN51LG.CDS.2487_CDS or Eggerthella_lenta_AN51LG.CDS.2487) and (Eggerthella_lenta_AN51LG.CDS.2251_CDS or Eggerthella_lenta_AN51LG.CDS.2251) and unknown gene and (Eggerthella_lenta_AN51LG.CDS.199_CDS or Eggerthella_lenta_AN51LG.CDS.199) and (Eggerthella_lenta_AN51LG.CDS.181 or Eggerthella_lenta_AN51LG.CDS.181_CDS) and (Eggerthella_lenta_AN51LG.CDS.730 or Eggerthella_lenta_AN51LG.CDS.730_CDS) and (Eggerthella_lenta_AN51LG.CDS.731 or Eggerthella_lenta_AN51LG.CDS.731_CDS) and unknown gene and (Eggerthella_lenta_AN51LG.CDS.262_CDS or Eggerthella_lenta_AN51LG.CDS.262) and unknown genes and (Eggerthella_lenta_AN51LG.CDS.2126 or Eggerthella_lenta_AN51LG.CDS.2126_CDS)

Boundary reactions, cytosol, leaves the system: 4-Hydroxy-benzyl alcohol; 5-deoxyribose; teichuronic acid (GlcA + GalNac, 45 repeating unit).

Boundary reactions, extracellular space, both ways: meso-2,6-Diaminoheptanedioate; 2-Oxobutanoate; 4-Aminobutanoate; Acetate; Adenosine; Adenosylcobalamin; L-alanine; L-alanyl-L-aspartate; L-alanyl-L-glutamine; L-alanyl-L-glutamate; L-alanylglycine; L-alanyl-L-histidine; L-alanyl-L-leucine; L-alanyl-L-threonine; Allantoin; L-arginine; L-asparagine; arsenite; arsenate; Biotin; benzoate; Benzamide; calcium(2+); Cob(I)alamin; Cob(II)alamin; Cadmium; L-cysteinylglycine; Choline; Choline sulfate; Chloride; Carbon dioxide; Co2+; L-Carnitine; cytosine; Cu2+; Fe2+; Fe3+; Folate; Formate; Fumarate; L-glutamine; L-glutamate; Glycyl-L-asparagine; Glycyl-L-aspartate; Glycerol 3-phosphate; Gly-Cys; Glycyl-L-glutamine; Glycyl-L-glutamate; Glycylleucine; Glycyl-L-methionine; Glycylphenylalanine; Glycylproline; Glycyl-L-tyrosine; proton; Hydrogen; Water; Hg2+; Hypoxanthine; L-isoleucine; potassium; L-lactate; L-leucine; D-Methionine; L-methionine; L-methionyl-L-alanine; L-methionine-R-sulfoxide; L-Methionine Sulfoxide; magnesium; Mn2+; Menaquinone 7; Menaquinone 8; Sodium; Ammonium; NMN; Nitrite; Nitrate; O2; octadecanoate (n-C18:0); Ornithine; Lead; L-phenylalanine; Protoheme; hydrogenphosphate; (R)-Pantothenate; Diphosphate; L-proline; Riboflavin; L-serine; Siroheme; sulfate; Spermidine; Succinate; Thiamin; L-tryptophan; L-tyrosine; uracil; L-valine; Xanthine; Zinc.

Boundary reactions, cytosol, both ways: Produced biomass; Peptidoglycan polymer (n-1 subunits).

Subsystem: Exchange/demand reaction